DUMP biosynthesis in Haemonchus contortus

Class: Pyrimidine metabolism. Proteins placed by automatic annotation (unreviewed entries).

Sub-pathway: dUMP from dCTP (dUTP route)
Step 2 of 2: dUTP diphosphatase (EC 3.6.1.23). Genes: A0A7I4Z8J1, A0A7I5EDB4
  dUTP + H2O = dUMP + diphosphate + H(+) [RHEA:10248]
